A KEGG organism pathway
Organism: Mycolicibacterium senegalense (Prokaryotes > Bacteria > Actinomycetota > Mycolicibacterium)
The steps and any description are KEGG's general ones. This genome's genes are matched to them by orthology.

## Reaction sequence 1 (genes listed for only part of it)
1) GTP => 2,5-Diamino-6-(5-phospho-D-ribosylamino)pyrimidin-4(3H)-one. GTP + 4 H2O <=> Formate + 2,5-Diamino-6-(5-phospho-D-ribosylamino)pyrimidin-4(3H)-one + 2 Orthophosphate (R00425, EC 3.5.4.25). Catalysed by 3,4-dihydroxy 2-butanone 4-phosphate synthase / GTP cyclohydrolase II: K3U95_11665, K3U95_02740.
2) 2,5-Diamino-6-(5-phospho-D-ribosylamino)pyrimidin-4(3H)-one => 5-Amino-6-(5'-phosphoribosylamino)uracil. 2,5-Diamino-6-(5-phospho-D-ribosylamino)pyrimidin-4(3H)-one + H2O <=> 5-Amino-6-(5'-phosphoribosylamino)uracil + Ammonia (R03459, EC 3.5.4.26). Catalysed by diaminohydroxyphosphoribosylaminopyrimidine deaminase / 5-amino-6-(5-phosphoribosylamino)uracil reductase: ribD (K3U95_11640).
3) 5-Amino-6-(5'-phosphoribosylamino)uracil => 5-Amino-6-(5'-phospho-D-ribitylamino)uracil. 5-Amino-6-(5'-phospho-D-ribitylamino)uracil + NADP+ <=> 5-Amino-6-(5'-phosphoribosylamino)uracil + NADPH + H+ (R03458, EC 1.1.1.193). Catalysed by diaminohydroxyphosphoribosylaminopyrimidine deaminase / 5-amino-6-(5-phosphoribosylamino)uracil reductase: ribD.
4) 5-Amino-6-(5'-phospho-D-ribitylamino)uracil => 5-Amino-6-(1-D-ribitylamino)uracil. Reaction R07280. No gene is listed for this step.
5) New starting compound: D-Ribulose 5-phosphate => L-3,4-Dihydroxybutan-2-one 4-phosphate. D-Ribulose 5-phosphate <=> L-3,4-Dihydroxybutan-2-one 4-phosphate + Formate (R07281, EC 4.1.99.12). Catalysed by 3,4-dihydroxy 2-butanone 4-phosphate synthase / GTP cyclohydrolase II: K3U95_11665, K3U95_02740.
6) 5-Amino-6-(1-D-ribitylamino)uracil + L-3,4-Dihydroxybutan-2-one 4-phosphate => 6,7-Dimethyl-8-(D-ribityl)lumazine. 5-Amino-6-(1-D-ribitylamino)uracil + L-3,4-Dihydroxybutan-2-one 4-phosphate <=> 6,7-Dimethyl-8-(D-ribityl)lumazine + 2 H2O + Orthophosphate (R04457, EC 2.5.1.78). Catalysed by 6,7-dimethyl-8-ribityllumazine synthase: ribH (K3U95_11670), K3U95_28350.
7) 6,7-Dimethyl-8-(D-ribityl)lumazine => Riboflavin. 2 6,7-Dimethyl-8-(D-ribityl)lumazine <=> Riboflavin + 5-Amino-6-(1-D-ribitylamino)uracil (R00066, EC 2.5.1.9). Catalysed by riboflavin synthase: K3U95_11660.
8) Riboflavin => FMN. ATP + Riboflavin <=> ADP + FMN (R00549, EC 2.7.1.26). Catalysed by riboflavin kinase / FMN adenylyltransferase: K3U95_17355.
9) FMN => FAD. ATP + FMN <=> Diphosphate + FAD (R00161, EC 2.7.7.2). Catalysed by riboflavin kinase / FMN adenylyltransferase: K3U95_17355.

## Further reactions
- Reduced FMN => Dimethylbenzimidazole. Reduced FMN + Oxygen <=> Dimethylbenzimidazole + D-Erythrose 4-phosphate + H2O (R09083, EC 1.13.11.79). Catalysed by 5,6-dimethylbenzimidazole synthase: bluB (K3U95_25610).
- FMN => Reduced FMN. Reduced FMN + NADP+ <=> FMN + NADPH + H+ (R05706, EC 1.5.1.38). Catalysed by FMN reductase: K3U95_09070.

Name of this pathway: Riboflavin metabolism - Mycolicibacterium senegalense
KEGG pathway msen00740
Class: Metabolism > Metabolism of cofactors and vitamins
